Pathway: Pantothenate and CoA biosynthesis - Infirmifilum uzonense
KEGG pathway thf00770
Organism: Infirmifilum uzonense (Prokaryotes > Archaea > Thermoproteota > Infirmifilum)
The steps and any description are KEGG's general ones. This genome's genes are matched to them by orthology.
Class: Metabolism > Metabolism of cofactors and vitamins

Reactions:
* (R)-Pantoate => (R)-4-Phosphopantoate. ATP + (R)-Pantoate <=> ADP + (R)-4-Phosphopantoate (R09378, EC 2.7.1.169). Catalysed by pantoate kinase: MA03_04495.
* Pantetheine 4'-phosphate <=> Dephospho-CoA. ATP + Pantetheine 4'-phosphate <=> Diphosphate + Dephospho-CoA (R03035, EC 2.7.7.3). Catalysed by pantetheine-phosphate adenylyltransferase: MA03_07505.
